Protoheme biosynthesis in Vreelandella sedimenti

Class: Porphyrin-containing compound metabolism. Proteins placed by automatic annotation (unreviewed entries).

Sub-pathway: protoheme from protoporphyrin-IX
Step 1 of 1: protoporphyrin ferrochelatase (EC 4.98.1.1); coproporphyrin ferrochelatase (EC 4.99.1.9). Genes: hemH (HZU72_07580, A0A7Z0N629)
  heme b + 2 H(+) = protoporphyrin IX + Fe(2+) [RHEA:22584]
  Fe-coproporphyrin III + 2 H(+) = coproporphyrin III + Fe(2+) [RHEA:49572]

Not placed at a step:
Other members. Genes: HZU72_06135 (A0A7Z0SMC4)
